A KEGG organism pathway
Organism: Cutibacterium equinum (Prokaryotes > Bacteria > Actinomycetota > Cutibacterium)
The steps and any description are KEGG's general ones. This genome's genes are matched to them by orthology.

Genes
* O6R08_05045: cysteine desulfurase family protein [K04487; EC 2.8.1.7]
* mnmA (O6R08_05050): tRNA 2-thiouridine(34) synthase MnmA [K00566; EC 2.8.1.13]

This pathway is Sulfur relay system - Cutibacterium equinum.
KEGG pathway cequ04122
Class: Genetic Information Processing > Folding, sorting and degradation
